Pathway: Streptomycin biosynthesis - Corynebacterium pyruviciproducens
KEGG pathway cpyr00521
Organism: Corynebacterium pyruviciproducens (Prokaryotes > Bacteria > Actinomycetota > Corynebacterium)
Derived from the reference map by orthology, which does not show that the pathway is active here.
Class: Metabolism > Biosynthesis of other secondary metabolites

dTDP-L-Rha biosynthesis, Glc-1P => dTDP-L-Rha (module M00793, complete in this genome):
1. D-Glucose 1-phosphate => dTDP-glucose. dTTP + D-Glucose 1-phosphate <=> Diphosphate + dTDP-glucose (R02328, EC 2.7.7.24). Catalysed by glucose-1-phosphate thymidylyltransferase: rfbA (CYJ47_10555).
2. dTDP-glucose => dTDP-4-oxo-6-deoxy-D-glucose. dTDP-glucose <=> dTDP-4-oxo-6-deoxy-D-glucose + H2O (R06513, EC 4.2.1.46). Catalysed by dTDP-glucose 4,6-dehydratase: rfbB (CYJ47_10570).
3. dTDP-4-oxo-6-deoxy-D-glucose <=> dTDP-4-dehydro-beta-L-rhamnose (R06514, EC 5.1.3.13). Catalysed by dTDP-4-dehydrorhamnose 3,5-epimerase: rfbC (CYJ47_10560).
4. dTDP-4-dehydro-beta-L-rhamnose => dTDP-L-rhamnose. dTDP-L-rhamnose + NADP+ <=> dTDP-4-dehydro-beta-L-rhamnose + NADPH + H+ (R02777, EC 1.1.1.133). Catalysed by dTDP-4-dehydrorhamnose reductase: CYJ47_09315.

Further reactions:
* D-Glucose 1-phosphate <=> D-Glucose 6-phosphate (R08639, EC 5.4.2.2). Catalysed by phosphoglucomutase: pgm (CYJ47_01850).
* 1D-myo-Inositol 3-phosphate => myo-Inositol. 1D-myo-Inositol 3-phosphate + H2O <=> myo-Inositol + Orthophosphate (R01187, EC 3.1.3.25). Catalysed by myo-inositol-1(or 4)-monophosphatase: CYJ47_04435, CYJ47_05235.
* D-Glucose => D-Glucose 6-phosphate. ATP + D-Glucose <=> ADP + D-Glucose 6-phosphate (R00299, EC 2.7.1.2). Catalysed by glucokinase: CYJ47_02770, CYJ47_04040.

Modules complete in this genome:
* dTDP-L-Rha biosynthesis, Glc-1P => dTDP-L-Rha (M00793)
